# Phytohormone action > signalling peptides > NCRP (non-cysteine-rich-peptide) category > IDL-peptide activity > IDA/IDL-precursor polypeptide

Organism: Calamus simplicifolius
Source: MapMan bin assignment (PLAZA 5.0)

Genes assigned to this bin (1):
- CALSI_Maker00010590

Identifier: 11.10.1.5.1
Parent bin: Phytohormone action > signalling peptides > NCRP (non-cysteine-rich-peptide) category > IDL-peptide activity
